Sevir.3G295100 targets
Setaria viridis, PlantRegMap

Method: promoter motif matches that lie in conserved elements or pass the FunTFBS conservation filter

Targets with a functional binding site (FunTFBS) (35):
Sevir.1G342400 Sevir.2G042700 Sevir.2G130400 Sevir.2G158600 Sevir.2G250200 Sevir.3G144100 Sevir.3G144200 Sevir.3G175800 Sevir.3G287400 Sevir.3G287500 Sevir.3G388800 Sevir.4G000700 Sevir.4G102600 Sevir.4G197300 Sevir.4G197400 Sevir.5G015600 Sevir.5G023100 Sevir.5G048500 Sevir.5G056600 Sevir.5G112600 Sevir.5G330800 Sevir.6G251600 Sevir.6G251700 Sevir.7G061100 Sevir.7G257800
Sevir.7G331100 Sevir.8G012800 Sevir.8G054900 Sevir.8G066700 Sevir.8G090000 Sevir.9G113900 Sevir.9G187400 Sevir.9G256200 Sevir.9G292900 Sevir.9G573800

Targets with a motif in a conserved element (54):
Sevir.1G026400, Sevir.1G172800, Sevir.1G202900, Sevir.1G253900, Sevir.1G259600, Sevir.1G289300, Sevir.1G323400, Sevir.1G383500, Sevir.2G120500, Sevir.2G309500, Sevir.2G346400, Sevir.2G447400, Sevir.3G062400, Sevir.3G065300, Sevir.3G111500, Sevir.3G141000, Sevir.3G141500, Sevir.3G190500, Sevir.3G273000, Sevir.3G330800, Sevir.3G392500, Sevir.3G397500, Sevir.3G426600, Sevir.4G263500, Sevir.5G001000,
Sevir.5G101200, Sevir.5G209700, Sevir.5G277200, Sevir.5G321000, Sevir.5G383000, Sevir.5G418000, Sevir.5G440800, Sevir.6G034800, Sevir.6G155500, Sevir.6G253800, Sevir.7G074100, Sevir.7G126500, Sevir.7G128200, Sevir.7G308900, Sevir.8G011000, Sevir.8G031200, Sevir.8G040300, Sevir.8G074300, Sevir.8G163500, Sevir.8G164300, Sevir.9G053200, Sevir.9G102200, Sevir.9G239500, Sevir.9G260700, Sevir.9G289900,
Sevir.9G411000, Sevir.9G419200, Sevir.9G456700, Sevir.9G475000
